# Butanoate metabolism - Methanobacterium aridiramus
KEGG pathway mrid00650
Organism: Methanobacterium aridiramus (Prokaryotes > Archaea > Methanobacteriota > Methanobacterium)
Genes are placed on KEGG's reference pathway by orthology. The organism may not use every step.
Only part of this genome's gene assignments is listed here.
Class: Metabolism > Carbohydrate metabolism

Reactions
Acetyl-CoA <=> Acetoacetyl-CoA. 2 Acetyl-CoA <=> CoA + Acetoacetyl-CoA (R00238, EC 2.3.1.9). Catalysed by acetyl-CoA C-acetyltransferase: FGU46_01370.
Pyruvate => (S)-2-Acetolactate. (S)-2-Acetolactate + CO2 <=> 2 Pyruvate (R00226, EC 2.2.1.6). Catalysed by acetolactate synthase I/II/III large subunit: FGU46_07565; acetolactate synthase I/III small subunit: ilvN (FGU46_04980).
Pyruvate => Acetyl-CoA. 2 Reduced ferredoxin + Acetyl-CoA + CO2 + 2 H+ <=> 2 Oxidized ferredoxin + Pyruvate + CoA (R01196, EC 1.2.7.1). Catalysed by pyruvate ferredoxin oxidoreductase alpha subunit: porA (FGU46_07200); pyruvate ferredoxin oxidoreductase gamma subunit: FGU46_07210.
